One subsystem of Path2Models BMID000000141085, a genome-scale metabolic model of Emericella nidulans (strain FGSC A4 / ATCC 38163 / CBS 112.46 / NRRL 194 / M139): 6 reactions and 3 genes.
The model assigns no subsystems; reactions are grouped by the KEGG pathway of their KEGG reaction, so a group may be only a fragment of its pathway. Arrows are two-way because the pipeline did not curate directions.

- AMP + a [lipoyl-carrier protein] N6-lipoyl-L-lysine <-> lipoyl-AMP(1-) + apoprotein in the intracellular. R07771 (EC 2.7.7.63), encoded by AN5732_2. KEGG R07771.
- H(+) + lipoate + ATP <-> diphosphate(3-) + lipoyl-AMP(1-) in the intracellular. ATP:lipoate adenylyltransferase (EC 2.7.7.63), encoded by AN5732_2. KEGG R07770.
- holo-[acyl-carrier protein] + a [lipoyl-carrier protein] N6-lipoyl-L-lysine <-> Lipoyl-[acp] + apoprotein in the intracellular. lipoyl-[acp]:protein N6-lipoyltransferase (EC 2.3.1.181), encoded by AN4781_2. KEGG R07769.
- 2 5'-deoxyadenosine + 2 L-methionine zwitterion + Lipoyl-[acp] <-> 2 S-adenosyl-L-methionine + 2 a sulfur acceptor + octanoyl-[acyl-carrier protein] in the intracellular. octanoyl-[acp]:sulfur sulfurtransferase (EC 2.8.1.8), encoded by AN9486_2. KEGG R07768.
- 2 5'-deoxyadenosine + 2 L-methionine zwitterion + a [lipoyl-carrier protein] N6-lipoyl-L-lysine <-> 2 S-adenosyl-L-methionine + Protein N6-(octanoyl)lysine + 2 a sulfur acceptor in the intracellular. protein N6-(octanoyl)lysine:sulfur sulfurtransferase (EC 2.8.1.8), encoded by AN9486_2. KEGG R07767.
- apoprotein + octanoyl-[acyl-carrier protein] <-> Protein N6-(octanoyl)lysine + holo-[acyl-carrier protein] in the intracellular. octanoyl-[acp]:protein N6-octanoyltransferase (EC 2.3.1.181), encoded by AN4781_2. KEGG R07766.

Subsystem: Lipoic acid metabolism